Organism: Vanilla planifolia
Source: MapMan bin assignment (PLAZA 5.0)

Genes assigned to this bin (3):
- HPP92_025731
- HPP92_025735
- HPP92_025762

MapMan bin: Amino acid metabolism > biosynthesis > pyruvate family > pyruvate-derived amino acids > dihydroxy-acid dehydratase
Identifier: 4.1.3.2.3
Parent bin: Amino acid metabolism > biosynthesis > pyruvate family > pyruvate-derived amino acids
